Pathway: Other types of O-glycan biosynthesis - Ooceraea biroi (clonal raider ant)
KEGG pathway obo00514
Organism: Ooceraea biroi (clonal raider ant) (Eukaryotes > Animals > Insects > Hymenoptera)
Genes are placed on KEGG's reference pathway by orthology. The organism may not use every step.
Class: Metabolism > Glycan biosynthesis and metabolism

## Reactions
- UDP-alpha-D-galactose + Procollagen 5-hydroxy-L-lysine <=> UDP + 5-(D-Galactosyloxy)-L-lysine-procollagen (R03380, EC 2.4.1.50). Catalysed by collagen beta-1,O-galactosyltransferase: 105277365.
- UDP-N-acetyl-D-galactosamine + [Protein]-L-serine <=> UDP + Tn antigen (R05907, EC 2.4.1.41). Catalysed by polypeptide N-acetylgalactosaminyltransferase: Pgant5 (105274896), 105275346, Pgant9 (105276243), Pgant2 (105277510), Pgant35A (105280035), 105281220, Pgant7 (105282027), 105283363.
- UDP-D-galactose + Tn antigen <=> UDP + Thomsen-Friedenreich antigen (R05908, EC 2.4.1.122). Catalysed by glycoprotein-N-acetylgalactosamine 3-beta-galactosyltransferase: C1GalTA (105276702), 105284521.
- Dolichyl phosphate D-mannose + [Protein]-L-serine <=> Dolichyl phosphate + G13027 (R07620, EC 2.4.1.109). Catalysed by dolichyl-phosphate-mannose-protein mannosyltransferase: rt (105277240), twisted (105281930).
- UDP-D-xylose + G13051 <=> UDP + G03532 (R09290, EC 2.4.2.42). Catalysed by UDP-D-xylose:beta-D-glucoside alpha-1,3-D-xylosyltransferase: shams (105284350).
- GDP-L-fucose + [Protein]-L-serine <=> GDP + G13052 (R09295, EC 2.4.1.221). Catalysed by peptide-O-fucosyltransferase: O-fut1 (105275194), O-fut2 (105284909).
- UDP-N-acetyl-D-glucosamine + G13052 <=> UDP + G13053 (R09296, EC 2.4.1.222). Catalysed by fringe: fng (105276314).
- UDP-N-acetyl-D-glucosamine + [Protein]-L-serine <=> UDP + G12573 (R09304, EC 2.4.1.255). Catalysed by protein O-GlcNAc transferase: sxc (105288176); EGF domain-specific O-GlcNAc transferase: Eogt (105282081).
- UDP-D-glucose + [Protein]-L-serine <=> UDP + G13051 (R09315, EC 2.4.1.376). Catalysed by EGF-domain serine glucosyl/xylosyltransferase: 105286123.
- UDP-D-glucuronate + Thomsen-Friedenreich antigen <=> UDP + Glucuronylated core 1 glycans (linear) (R12482, EC 2.4.1.135). Catalysed by beta-1,3-glucuronyltransferase P: GlcAT-P (105277618).
- UDP-D-xylose + G03532 <=> UDP + G10913 (R12637, EC 2.4.2.62). Catalysed by xylosyl alpha-1,3-xylosyltransferase: Xxylt (105275640).

## Other genes on the map
- FucTB (105278097): alpha-(1,3)-fucosyltransferase 10 [K09669; EC 2.4.1.221]
